Organism: Setaria viridis
Source: MapMan bin assignment (PLAZA 5.0)

Genes assigned to this bin (1):
- LOC117838875 (putative GTP diphosphokinase RSH1, chloroplastic)

MapMan bin: Multi-process regulation > ppGpp (hyperphosphorylated guanylate) signalling > ppGpp hydrolase (RSH1)
Identifier: 27.13.3
Parent bin: Multi-process regulation > ppGpp (hyperphosphorylated guanylate) signalling
